# Galactose metabolism - Vagococcus zengguangii
KEGG pathway vao00052
Organism: Vagococcus zengguangii (Prokaryotes > Bacteria > Bacilli > Vagococcus)
Derived from the reference map by orthology, which does not show that the pathway is active here.
Only part of this genome's gene assignments is listed here.
Class: Metabolism > Carbohydrate metabolism

Galactose degradation, Leloir pathway, galactose => alpha-D-glucose-1P (module M00632, complete in this genome)
Step 1: D-Galactose <=> alpha-D-Galactose (R10619, EC 5.1.3.3). Catalysed by aldose 1-epimerase: FA707_01660.
Step 2: alpha-D-Galactose => alpha-D-Galactose 1-phosphate. ATP + alpha-D-Galactose <=> ADP + alpha-D-Galactose 1-phosphate (R01092, EC 2.7.1.6). Catalysed by galactokinase: FA707_01725.
Step 3: alpha-D-Galactose 1-phosphate + UDP-glucose <=> UDP-alpha-D-galactose + D-Glucose 1-phosphate. UDP-glucose + alpha-D-Galactose 1-phosphate <=> D-Glucose 1-phosphate + UDP-alpha-D-galactose (R00955, EC 2.7.7.12). Catalysed by UDPglucose--hexose-1-phosphate uridylyltransferase: galT (FA707_01720).
Step 4: UDP-alpha-D-galactose <=> UDP-glucose. Reaction R00291.

Further reactions
  D-Tagatose 6-phosphate <=> D-Tagatose 1,6-bisphosphate. D-Tagatose 6-phosphate + ATP <=> D-Tagatose 1,6-bisphosphate + ADP (R03236, EC 2.7.1.11, 2.7.1.144). Catalysed by 6-phosphofructokinase 1: pfkA (FA707_03805); tagatose 6-phosphate kinase: FA707_03125.
  D-Tagatose 1,6-bisphosphate <=> Glycerone phosphate + D-Glyceraldehyde 3-phosphate (R01069, EC 4.1.2.40). Catalysed by tagatose 1,6-diphosphate aldolase: lacD (FA707_01505).
  D-Tagatose 6-phosphate <=> D-Tagatose 1,6-bisphosphate. CTP + D-Tagatose 6-phosphate <=> CDP + D-Tagatose 1,6-bisphosphate (R03237, EC 2.7.1.11). Catalysed by 6-phosphofructokinase 1: pfkA.
  D-Tagatose 6-phosphate <=> D-Tagatose 1,6-bisphosphate. UTP + D-Tagatose 6-phosphate <=> UDP + D-Tagatose 1,6-bisphosphate (R03238, EC 2.7.1.11). Catalysed by 6-phosphofructokinase 1: pfkA.
  D-Tagatose 6-phosphate <=> D-Tagatose 1,6-bisphosphate. ITP + D-Tagatose 6-phosphate <=> IDP + D-Tagatose 1,6-bisphosphate (R03239, EC 2.7.1.11). Catalysed by 6-phosphofructokinase 1: pfkA.
  Lactose => alpha-D-Glucose + D-Galactose. Lactose + H2O <=> alpha-D-Glucose + D-Galactose (R01678, EC 3.2.1.23). Catalysed by beta-galactosidase: FA707_04115.
  Galactan => D-Galactose. Galactan + H2O <=> D-Galactose + Galactan (R01105, EC 3.2.1.23). Catalysed by beta-galactosidase: FA707_04115; beta-galactosidase: FA707_01475.
  Sucrose => D-Glucose + D-Fructose. Sucrose + H2O <=> D-Fructose + D-Glucose (R00801, EC 3.2.1.26). Catalysed by beta-fructofuranosidase: FA707_02535.
  Raffinose => Melibiose. Raffinose + H2O <=> Melibiose + D-Fructose (R02410, EC 3.2.1.26). Catalysed by beta-fructofuranosidase: FA707_02535.
  Stachyose => D-Gal alpha 1->6D-Gal alpha 1->6D-Glucose. Stachyose + H2O <=> D-Gal alpha 1->6D-Gal alpha 1->6D-Glucose + D-Fructose (R03635, EC 3.2.1.26). Catalysed by beta-fructofuranosidase: FA707_02535.
  D-Glucose 1-phosphate <=> UDP-glucose. UTP + D-Glucose 1-phosphate <=> Diphosphate + UDP-glucose (R00289, EC 2.7.7.9). Catalysed by UTP--glucose-1-phosphate uridylyltransferase: galU (FA707_04245), galU (FA707_08510).
  N-Acetyl-D-galactosamine => N-Acetyl-D-galactosamine 6-phosphate. N-Acetyl-D-galactosamine + Protein N(pi)-phospho-L-histidine <=> N-Acetyl-D-galactosamine 6-phosphate + Protein histidine (R08366, EC 2.7.1.-). Catalysed by N-acetylgalactosamine PTS system EIIA component: FA707_01495.
  D-Galactosamine => D-Galactosamine 6-phosphate. D-Galactosamine + Protein N(pi)-phospho-L-histidine <=> D-Galactosamine 6-phosphate + Protein histidine (R08367, EC 2.7.1.-). Catalysed by N-acetylgalactosamine PTS system EIIA component: FA707_01495.

Modules complete in this genome
  Galactose degradation, Leloir pathway, galactose => alpha-D-glucose-1P (M00632)
  UDP-Gal biosynthesis, Gal => UDP-Gal (M00554)
